# Cellular respiration > oxidative phosphorylation > cytochrome c reductase complex > Rieske iron-sulphur component UCR1

Organism: Zoysia japonica ssp. nagirizaki
Source: MapMan bin assignment (PLAZA 5.0)

Genes assigned to this bin (3):
- Zjn_sc00017.1.g04660.1.sm.mkhc
- Zjn_sc00090.1.g00220.1.am.mkhc
- Zjn_sc00006.1.g04720.1.sm.mkhc

Identifier: 2.4.3.4
Parent bin: Cellular respiration > oxidative phosphorylation > cytochrome c reductase complex
